# Nutrient uptake > metal homeostasis > iron > long-distance iron transport > ferric-citrate complex transporter (FRD)

Organism: Oryza sativa ssp. indica
Source: MapMan bin assignment (PLAZA 5.0)

Genes assigned to this bin (3):
- OsR498G0102582900.01
- OsR498G0305460600.01
- OsR498G1018380100.01

Identifier: 25.4.2.5.1
Parent bin: Nutrient uptake > metal homeostasis > iron > long-distance iron transport
